2079482.3 (emmamglass/ProbioticsAndWomensHealth): Tyrosine metabolism
Organism: Corynebacterium neomassiliense
7 reactions and 10 genes.
The model file names no subsystems; reactions are grouped by the subsystem or pathway that their identifiers have in BiGG, VMH, KEGG or MetaCyc, so a group may be only a fragment of its pathway.
Identifiers like reh:H16_B1699 are KEGG genes, often of other species, which seem to stand in for this genome's matching genes.

1. 3,4-Dihydroxyphenylglycolaldehyde Reductase (rxn38318_c), EC 1.1.1.1
   3,4-Dihydroxymandelaldehyde + NADH + H+ <-> 3,4-Dihydroxyphenylethyleneglycol + NAD  (cytosol)
   Genes: reh:H16_B1699 or bmu:Bmul_5179 or tpr:Tpau_3448 or cter:A606_11420 or cva:CVAR_0791

2. 3-Maleylpyruvate cis-trans-isomerase (rxn02728_c), EC 5.2.1.2, 5.2.1.4
   Maleylpyruvate <-> 3-Fumarylpyruvate  (cytosol)
   Genes: sdx:C4B68_30565

3. 3-Fumarylpyruvate Fumarylhydrolase (rxn00801_c), EC 3.7.1.-, 3.7.1.20, 3.7.1.5
   3-Fumarylpyruvate + H2O -> Pyruvate + H+ + Fumarate  (cytosol)
   Genes: cva:CVAR_0513

4. 4-Hydroxyphenylethanol:NAD+ oxidoreductase (rxn38669_c), EC 1.1.1.1, 1.1.1.90
   4-Hydroxyphenylacetaldehyde + NADH + H+ <-> Tyrosol + NAD  (cytosol)
   Genes: cter:A606_06785

5. 5-Oxopent-3-ene-1,2,5-tricarboxylate carboxy-lyase (rxn03041_c), EC 4.1.1.68
   5-Carboxy-2-oxohept-3-enedioate + H+ -> 2-Hydroxyhepta-2,4-dienedioate + CO2  (cytosol)
   Genes: say:TPY_2464

6. rxn02885 (rxn02885_c), EC 5.3.2.M1, 5.3.3.-
   2-Oxohept-3-enedioate <-> 2-Hydroxyhepta-2,4-dienedioate  (cytosol)
   Genes: say:TPY_2464

7. 3,4-Dihydroxy-L-Phenylalanine:Oxygen 4,5-Oxidoreductase (Recyclizing) (rxn01494_c), EC 1.13.11.-, 1.13.11.29
   L-Dopa + O2 -> 4-(L-Alanin-3-yl)-2-hydroxy-cis,cis-muconate 6-semialdehyde + H+  (cytosol)
   Genes: mtv:RVBD_0781

Genes: reh:H16_B1699, bmu:Bmul_5179, tpr:Tpau_3448, cter:A606_11420, cva:CVAR_0791, sdx:C4B68_30565, cter:A606_06785, say:TPY_2464, cva:CVAR_0513, mtv:RVBD_0781